Valine, leucine, and isoleucine metabolism in Geodermatophilus africanus DSM 45422
Subsystem of EMBL GEMs Geodermatophilus africanus DSM 45422, a genome-scale metabolic model of Geodermatophilus africanus DSM 45422. It holds 20 reactions and 20 genes.
The model file names no subsystems; reactions are grouped by the subsystem or pathway that their identifiers have in BiGG, VMH, KEGG or MetaCyc, so a group may be only a fragment of its pathway.

- H2O + (S)-3-Hydroxyisobutyryl-CoA → CoA + H+ + 3-Hydroxy-2-methylpropanoate in the cytosol. 3-hydroxyisobutyryl-CoA hydrolase (EC 3.1.2.4), no gene assigned.
- NAD+ + 3-Hydroxy-2-methylpropanoate → H+ + NADH + (S)-Methylmalonate semialdehyde in the cytosol. 3-hydroxyisobutyrate dehydrogenase (EC 1.1.1.35), no gene assigned.
- H+ + 2 Pyruvate → (S)-2-Acetolactate + CO2 in the cytosol. Acetolactate synthase (EC 2.2.1.6), encoded by (WP_091152820.1 and WP_091152822.1) or (WP_091152822.1 and WP_091159138.1).
- (R)-2,3-Dihydroxy-3-methylbutanoate + NADP+ ⇌ (S)-2-Acetolactate + H+ + NADPH in the cytosol. Ketol-acid reductoisomerase (2,3-dihydroxy-3-methylbutanoate) (EC 1.1.1.86), encoded by WP_091152824.1.
- O2 + 2 Isobutyryl-CoA → 2 H2O + 2 2-Methylprop-2-enoyl-CoA in the cytosol. Acyl CoA dehydrogenase  isobutyryl CoA (EC 1.3.99.2), encoded by WP_091150290.1 or WP_091159746.1 or WP_091160811.1.
- (R)-2,3-Dihydroxy-3-methylbutanoate → 3-Methyl-2-oxobutanoate + H2O in the cytosol. Dihydroxy-acid dehydratase (2,3-dihydroxy-3-methylbutanoate) (EC 4.2.1.9), encoded by WP_091152813.1 or WP_091158986.1.
- 3-Methyl-2-oxobutanoate + Acetyl-CoA + H2O → 3-Carboxy-3-hydroxy-4-methylpentanoate + CoA + H+ in the cytosol. 2-isopropylmalate synthase (EC 2.3.3.13), encoded by WP_091152930.1 or WP_091154911.1.
- 2-Isopropylmaleate + H2O ⇌ 3-Carboxy-3-hydroxy-4-methylpentanoate in the cytosol. 2-isopropylmalate hydratase (EC 4.2.1.33), encoded by WP_091152957.1 and WP_091152960.1.
- H2O + NAD+ + L-Valine ⇌ 3-Methyl-2-oxobutanoate + H+ + NADH + Ammonium in the cytosol. Valine dehydrogenase (EC 1.4.1.23, 1.4.1.9), encoded by WP_091157843.1.
- 2-Oxoglutarate + L-Valine ⇌ 3-Methyl-2-oxobutanoate + L-Glutamate in the cytosol. Valine transaminase (EC 2.6.1.6), encoded by WP_091153254.1.
- 2-Oxoglutarate + L-Isoleucine ⇌ (S)-3-Methyl-2-oxopentanoate + L-Glutamate in the cytosol. Isoleucine transaminase (EC 2.6.1.42), encoded by WP_091153254.1.
- 2-Oxoglutarate + L-Leucine ⇌ 4-Methyl-2-oxopentanoate + L-Glutamate in the cytosol. Leucine transaminase (EC 2.6.1.67), encoded by WP_091153254.1.
- H2O + L-Leucine + NAD+ ⇌ 4-Methyl-2-oxopentanoate + H+ + NADH + Ammonium in the cytosol. L leucine dehydrogenase (EC 1.4.1.9), encoded by WP_091157843.1.
- 3-Carboxy-2-hydroxy-4-methylpentanoate + NAD+ → 3-Carboxy-4-methyl-2-oxopentanoate + H+ + NADH in the cytosol. 3-isopropylmalate dehydrogenase (EC 1.1.1.85), encoded by WP_091151519.1 or WP_091151793.1 or WP_091152833.1.
- 3-Carboxy-4-methyl-2-oxopentanoate + H+ → 4-Methyl-2-oxopentanoate + CO2 in the cytosol. 2-Oxo-4-methyl-3-carboxypentanoate decarboxylation (EC 1.1.1.85), spontaneous (no gene).
- 3-Carboxy-2-hydroxy-4-methylpentanoate ⇌ 2-Isopropylmaleate + H2O in the cytosol. 3-isopropylmalate dehydratase (EC 4.2.1.33), encoded by WP_091152957.1 and WP_091152960.1.
- L-Threonine → 2-Oxobutanoate + Ammonium in the cytosol. L-threonine deaminase (EC 4.3.1.19), encoded by WP_091153494.1 or WP_091159428.1.
- 2-Oxobutanoate + H+ + Pyruvate → (S)-2-Aceto-2-hydroxybutanoate + CO2 in the cytosol. 2-aceto-2-hydroxybutanoate synthase (EC 2.2.1.6), no gene assigned.
- (S)-2-Aceto-2-hydroxybutanoate + H+ + NADPH ⇌ (R)-2,3-Dihydroxy-3-methylpentanoate + NADP+ in the cytosol. Ketol-acid reductoisomerase (2-Acetolactate) (EC 1.1.1.86), encoded by WP_091152824.1.
- (R)-2,3-Dihydroxy-3-methylpentanoate → (S)-3-Methyl-2-oxopentanoate + H2O in the cytosol. Dihydroxy-acid dehydratase (2,3-dihydroxy-3-methylpentanoate) (EC 4.2.1.9), encoded by WP_091158986.1.